A KEGG organism pathway
Organism: Eremothecium gossypii (Eukaryotes > Fungi > Ascomycetes > Saccharomycetes)
The steps and any description are KEGG's general ones. This genome's genes are matched to them by orthology.

[Reactions]
- 2-Oxo-3-hydroxy-4-phosphobutanoate <=> O-Phospho-4-hydroxy-L-threonine. O-Phospho-4-hydroxy-L-threonine + 2-Oxoglutarate <=> 2-Oxo-3-hydroxy-4-phosphobutanoate + L-Glutamate (R05085, EC 2.6.1.52). Catalysed by phosphoserine aminotransferase: AGOS_AGR288W.
- Pyridoxine phosphate => Pyridoxal phosphate. Pyridoxine phosphate + Oxygen <=> Hydrogen peroxide + Pyridoxal phosphate (R00278, EC 1.4.3.5). Catalysed by pyridoxamine 5'-phosphate oxidase: AGOS_AAR186W, AGOS_AGL049C.
- D-Ribose 5-phosphate + D-Glyceraldehyde 3-phosphate + L-Glutamine => Pyridoxal phosphate. D-Ribose 5-phosphate + D-Glyceraldehyde 3-phosphate + L-Glutamine <=> Pyridoxal phosphate + L-Glutamate + 3 H2O + Orthophosphate (R10089, EC 4.3.3.6). Catalysed by pyridoxal 5'-phosphate synthase pdxS subunit: AGOS_ABR122C; pyridoxal 5'-phosphate synthase pdxT subunit: AGOS_ABR123W.
- O-Phospho-4-hydroxy-L-threonine => 4-Hydroxy-L-threonine. O-Phospho-4-hydroxy-L-threonine + H2O <=> 4-Hydroxy-L-threonine + Orthophosphate (R05086, EC 4.2.3.1). Catalysed by threonine synthase: AGOS_AAR059C.
- Pyridoxine <=> Pyridoxal. Pyridoxine + NADP+ <=> Pyridoxal + NADPH + H+ (R01708, EC 1.1.1.65). Catalysed by pyridoxine 4-dehydrogenase: AGOS_AAR033W.
- Pyridoxal => Pyridoxal phosphate. ATP + Pyridoxal <=> ADP + Pyridoxal phosphate (R00174, EC 2.7.1.35). Catalysed by pyridoxine kinase: AGOS_AAR047C, AGOS_AEL076C.
- Pyridoxine <=> Pyridoxal. Pyridoxine + Oxygen <=> Pyridoxal + Hydrogen peroxide (R01711, EC 1.4.3.5). Catalysed by pyridoxamine 5'-phosphate oxidase: AGOS_AAR186W, AGOS_AGL049C.
- Pyridoxine => Pyridoxine phosphate. ATP + Pyridoxine <=> ADP + Pyridoxine phosphate (R01909, EC 2.7.1.35). Catalysed by pyridoxine kinase: AGOS_AAR047C, AGOS_AEL076C.
- Pyridoxamine phosphate => Pyridoxal phosphate. Pyridoxamine phosphate + H2O + Oxygen <=> Pyridoxal phosphate + Ammonia + Hydrogen peroxide (R00277, EC 1.4.3.5). Catalysed by pyridoxamine 5'-phosphate oxidase: AGOS_AAR186W, AGOS_AGL049C.
- Pyridoxamine <=> Pyridoxal. Pyridoxamine + H2O + Oxygen <=> Pyridoxal + Ammonia + Hydrogen peroxide (R01710, EC 1.4.3.5). Catalysed by pyridoxamine 5'-phosphate oxidase: AGOS_AAR186W, AGOS_AGL049C.
- Pyridoxamine => Pyridoxamine phosphate. ATP + Pyridoxamine <=> ADP + Pyridoxamine phosphate (R02493, EC 2.7.1.35). Catalysed by pyridoxine kinase: AGOS_AAR047C, AGOS_AEL076C.

Name of this pathway: Vitamin B6 metabolism - Eremothecium gossypii
KEGG pathway ago00750
Class: Metabolism > Metabolism of cofactors and vitamins

[Modules complete in this genome]
- Pyridoxal phosphate biosynthesis, R5P + glyceraldehyde-3P + glutamine => pyridoxal-P (M00916)
